Organism: Pelistega ratti. Proteins placed by automatic annotation (unreviewed entries).

Sub-pathway: L-histidine from 5-phospho-alpha-D-ribose 1-diphosphate
Step 1 of 9: ATP phosphoribosyltransferase (EC 2.4.2.17). Genes: hisG (F9B74_09020, A0A6L9Y7G5)
  1-(5-phospho-beta-D-ribosyl)-ATP + diphosphate = 5-phospho-alpha-D-ribose 1-diphosphate + ATP [RHEA:18473]
Step 2 of 9: phosphoribosyl-ATP diphosphatase (EC 3.6.1.31). Genes: hisE (F9B74_09055, A0A6L9Y9C4)
  1-(5-phospho-beta-D-ribosyl)-ATP + H2O = 1-(5-phospho-beta-D-ribosyl)-5'-AMP + diphosphate + H(+) [RHEA:22828]
Step 3 of 9: phosphoribosyl-AMP cyclohydrolase (EC 3.5.4.19); phosphoribosyl-ATP diphosphatase (EC 3.6.1.31). Genes: hisI (F9B74_09050, A0A6L9Y7V5)
  1-(5-phospho-beta-D-ribosyl)-5'-AMP + H2O = 1-(5-phospho-beta-D-ribosyl)-5-[(5-phospho-beta-D-ribosylamino)methylideneamino]imidazole-4-carboxamide [RHEA:20049]
  1-(5-phospho-beta-D-ribosyl)-ATP + H2O = 1-(5-phospho-beta-D-ribosyl)-5'-AMP + diphosphate + H(+) [RHEA:22828]
Step 4 of 9: 1-(5-phosphoribosyl)-5-[(5-phosphoribosylamino)methylideneamino]imidazole-4-carboxamide isomerase (EC 5.3.1.16). Genes: hisA (F9B74_09040, A0A6L9Y9S1)
  1-(5-phospho-beta-D-ribosyl)-5-[(5-phospho-beta-D-ribosylamino)methylideneamino]imidazole-4-carboxamide = 5-[(5-phospho-1-deoxy-D-ribulos-1-ylimino)methylamino]-1-(5-phospho-beta-D-ribosyl)imidazole-4-carboxamide [RHEA:15469]
Step 5 of 9: imidazole glycerol-phosphate synthase (EC 4.3.2.10). Genes: hisF (F9B74_09045, A0A6L9Y8B9)
  5-[(5-phospho-1-deoxy-D-ribulos-1-ylimino)methylamino]-1-(5-phospho-beta-D-ribosyl)imidazole-4-carboxamide + L-glutamine = D-erythro-1-(imidazol-4-yl)glycerol 3-phosphate + 5-amino-1-(5-phospho-beta-D-ribosyl)imidazole-4-carboxamide + L-glutamate + H(+) [RHEA:24793]
Step 5 of 9: imidazole glycerol-phosphate synthase (EC 4.3.2.10); glutaminase (EC 3.5.1.2). Genes: hisH (F9B74_09035, A0A6L9Y839)
  5-[(5-phospho-1-deoxy-D-ribulos-1-ylimino)methylamino]-1-(5-phospho-beta-D-ribosyl)imidazole-4-carboxamide + L-glutamine = D-erythro-1-(imidazol-4-yl)glycerol 3-phosphate + 5-amino-1-(5-phospho-beta-D-ribosyl)imidazole-4-carboxamide + L-glutamate + H(+) [RHEA:24793]
  L-glutamine + H2O = L-glutamate + NH4(+) [RHEA:15889]
Step 6 of 9: imidazoleglycerol-phosphate dehydratase (EC 4.2.1.19). Genes: hisB (F9B74_09030, A0A6L9Y7G2)
  D-erythro-1-(imidazol-4-yl)glycerol 3-phosphate = 3-(imidazol-4-yl)-2-oxopropyl phosphate + H2O [RHEA:11040]
Step 7 of 9: histidinol-phosphate transaminase (EC 2.6.1.9). Genes: hisC (F9B74_02590, A0A6L9Y4P9)
  L-histidinol phosphate + 2-oxoglutarate = 3-(imidazol-4-yl)-2-oxopropyl phosphate + L-glutamate [RHEA:23744]
Step 9 of 9: histidinol dehydrogenase (EC 1.1.1.23). Genes: hisD (F9B74_09025, A0A6L9Y7T1)
  L-histidinol + 2 NAD(+) + H2O = L-histidine + 2 NADH + 3 H(+) [RHEA:20641]

Not placed at a step:
Other members. Genes: hisZ (F9B74_05080, A0A6L9Y5P1)

Pathway: L-histidine biosynthesis (amino-acid biosynthesis) in Pelistega ratti.
